Organism: Salvia bowleyana
Source: MapMan bin assignment (PLAZA 5.0)

Genes assigned to this bin (2):
- SalBow4G1382
- SalBow4G0034

MapMan bin: Lipid metabolism > glycerolipid biosynthesis > phosphatidylethanolamine > mitochondrial phosphatidylserine decarboxylation pathway > phosphatidylserine-transfer-dependent route > UPS2-Mdm35 phospholipid transfer complex > component UPS2
Identifier: 5.2.4.3.1.1.1
Parent bin: Lipid metabolism > glycerolipid biosynthesis > phosphatidylethanolamine > mitochondrial phosphatidylserine decarboxylation pathway > phosphatidylserine-transfer-dependent route > UPS2-Mdm35 phospholipid transfer complex
